Pyridoxine 5'-phosphate biosynthesis in Corethrella appendiculata

Class: Cofactor biosynthesis. Proteins placed by automatic annotation (unreviewed entries).

Sub-pathway: pyridoxine 5'-phosphate from D-erythrose 4-phosphate
Step 3 of 5: phosphoserine transaminase (EC 2.6.1.52). Genes: U5EWV5
  4-(phosphooxy)-L-threonine + 2-oxoglutarate = (R)-3-hydroxy-2-oxo-4-phosphooxybutanoate + L-glutamate [RHEA:16573]
  O-phospho-L-serine + 2-oxoglutarate = 3-phosphooxypyruvate + L-glutamate [RHEA:14329]
